MapMan bin: Photosynthesis > photophosphorylation > chlororespiration > NADH dehydrogenase-like (NDH) complex > lumen subcomplex L > component PnsL5
Species: Lotus japonicus
Database: MapMan bin assignment (PLAZA 5.0)
Identifier: 1.1.8.1.4.5
Parent bin: Photosynthesis > photophosphorylation > chlororespiration > NADH dehydrogenase-like (NDH) complex > lumen subcomplex L

Genes assigned to this bin (1):
- LjContig00470g0006150
